Dimethylallyl diphosphate biosynthesis in Paenibacillus agaridevorans

Class: Isoprenoid biosynthesis. Proteins placed by automatic annotation (unreviewed entries).

Sub-pathway: dimethylallyl diphosphate from (2E)-4-hydroxy-3-methylbutenyl diphosphate
Step 1 of 1: 4-hydroxy-3-methylbut-2-enyl diphosphate reductase (EC 1.17.7.4). Genes: ispH (PAT3040_01056, A0A2R5ELK8)
  isopentenyl diphosphate + 2 oxidized [2Fe-2S]-[ferredoxin] + H2O = (2E)-4-hydroxy-3-methylbut-2-enyl diphosphate + 2 reduced [2Fe-2S]-[ferredoxin] + 2 H(+) [RHEA:24488]
  dimethylallyl diphosphate + 2 oxidized [2Fe-2S]-[ferredoxin] + H2O = (2E)-4-hydroxy-3-methylbut-2-enyl diphosphate + 2 reduced [2Fe-2S]-[ferredoxin] + 2 H(+) [RHEA:24825]
